Gut microbiome atlas model msp_0937, a genome-scale metabolic model of unclassified Sutterellaceae (metagenomic species pangenome msp_0937): subsystems with one or two reactions
The model file names no subsystems; reactions are grouped by the subsystem or pathway that their identifiers have in BiGG, VMH, KEGG or MetaCyc, so a group may be only a fragment of its pathway.

1. Pyrophosphate phosphohydrolase, EC 3.6.1.1
   H2O + PPi => 2 Phosphate + 2 H+  (cytosol)
Subsystem: (aminomethyl)phosphonate degradation

1. pyruvate:NAD+ 2-oxidoreductase (CoA-acetylating), EC 1.2.4.1, 1.8.1.4, 2.3.1.12, 1.2.1.51
   NAD + CoA + Pyruvate => NADH + CO2 + Acetyl-CoA  (cytosol)
Subsystem: pyruvate fermentation to acetate and lactate I

1. Superoxide:superoxide oxidoreductase, EC 1.15.1.1
   2 O2- => O2 + H2O2  (cytosol)
Subsystem: superoxide radicals degradation

1. L-Alanine racemase, EC 5.1.1.1
   L-Alanine <=> D-Alanine  (cytosol)
2. D-AlanineD-Alanine ligase (ADP-forming), EC 6.3.2.4
   ATP + 2 D-Alanine => ADP + Phosphate + H+ + Ala-Ala  (cytosol)
Subsystem: D-Alanine metabolism

1. GTP 7,8-8,9-dihydrolase, EC 3.5.4.16
   H2O + GTP => Formate + H+ + 7,8-Dihydroneopterin 3'-triphosphate  (cytosol)
Subsystem: superpathway of chorismate metabolism

1. 3'-Phospho-5'-adenylyl sulfate 3'(2')-phosphohydrolase, EC 3.1.3.7
   H2O + 3-phosphoadenylylsulfate => Phosphate + H+ + APS  (cytosol)
2. thiosulfate:cyanide sulfurtranserase, EC 2.8.1.1
   Sulfite + Thiocyanate => HCN + H2S2O3  (cytosol)
Subsystem: Sulfur metabolism

1. O-Acetyl-L-homoserine acetate-lyase (adding methanethiol), EC 2.5.1.49, 4.2.99.10
   MTTL + O-Acetyl-L-homoserine => Acetate + L-Methionine + H+  (cytosol)
Subsystem: S-methyl-5-thio-alpha-D-ribose 1-phosphate degradation II

1. salicylate,NADH:oxygen oxidoreductase (1-hydroxylating,, EC 1.14.13.1
   NADH + O2 + 2 H+ + SALC => H2O + NAD + CO2 + Catechol  (cytosol)
Subsystem: Dioxin degradation

1. Propanoate:CoA ligase (AMP-forming), EC 6.2.1.17, 6.2.1.1
   ATP + CoA + H+ + Propionate => PPi + AMP + Propionyl-CoA  (cytosol)
Subsystem: beta-alanine biosynthesis II

1. Phosphoenolpyruvate:glycerone phosphotransferase, EC 2.7.1.121
   Phosphoenolpyruvate + Glycerone => Pyruvate + Glycerone-phosphate  (cytosol)
Subsystem: glycerol degradation V

1. D-Fructose 6-phosphate:D-glyceraldehyde-3-phosphate glycolaldehyde, EC 2.2.1.1
   D-fructose-6-phosphate + Glyceraldehyde3-phosphate <=> D-Xylulose5-phosphate + D-Erythrose4-phosphate  (cytosol)
2. Sedoheptulose 1,7-bisphosphate D-glyceraldehyde-3-phosphate-lyase, EC 4.1.2.13
   Sedoheptulose 1,7-bisphosphate <=> Glycerone-phosphate + D-Erythrose4-phosphate  (cytosol)
Subsystem: Carbon fixation in photosynthetic organisms

1. myo-Inositol 1-phosphate phosphahydrolase, EC 3.1.3.25
   H2O + Inositol 1-phosphate => Phosphate + H+ + L-Inositol  (cytosol)
2. myo-Inositol 4-phosphate phosphahydrolase, EC 3.1.3.25
   H2O + Inositol 4-phosphate => Phosphate + H+ + L-Inositol  (cytosol)
Subsystem: Inositol phosphate metabolism

1. (S)-3-Hydroxy-3-methylglutaryl-CoA acetoacetate-lyase, EC 4.1.3.4
   HMG-CoA <=> Acetyl-CoA + Acetoacetate  (cytosol)
Subsystem: Synthesis and degradation of ketone bodies

1. D-Arabinose-5-phosphate ketol-isomerase, EC 5.3.1.13
   D-Arabinose5-phosphate <=> D-Ribulose5-phosphate  (cytosol)
Subsystem: superpathway of (Kdo)2-lipid A biosynthesis

1. ATP:Sedoheptulose 7-phosphate 1-phosphotransferase, EC 2.7.1.11
   ATP + Sedoheptulose7-phosphate => ADP + Sedoheptulose 1,7-bisphosphate  (cytosol)
Subsystem: sedoheptulose bisphosphate bypass

1. Retinol:NAD+ oxidoreductase, EC 1.1.1.105, 1.1.1.1
   NADH + H+ + Retinal => NAD + Retinol  (cytosol)
Subsystem: Retinol metabolism

1. cis-Aconitate carboxy-lyase, EC 4.1.1.6
   H+ + cis-Aconitate => CO2 + Itaconate  (cytosol)
2. Itaconate:CoA ligase (ADP-forming), EC 6.2.1.5
   ATP + CoA + Itaconate <=> ADP + Phosphate + Itaconyl-CoA  (cytosol)
Subsystem: C5-Branched dibasic acid metabolism

1. L-Aspartate-4-semialdehyde hydro-lyase (adding pyruvate and, EC 4.2.1.52
   Pyruvate + L-Aspartate4-semialdehyde => 2 H2O + H+ + Dihydrodipicolinate  (cytosol)
Subsystem: L-lysine biosynthesis I

1. amygdalin beta-glucosidase, EC 3.2.1.117
   H2O + (R)-Amygdalin => D-Glucose + (R)-Prunasin  (cytosol)
2. (R)-Prunasin beta-D-glucohydrolase, EC 3.2.1.118
   H2O + (R)-Prunasin => D-Glucose + Mandelonitrile  (cytosol)
Subsystem: Cyanoamino acid metabolism

1. 3-mercaptopyruvate:cyanide sulfurtransferase, EC 2.8.1.2
   HCN + Mercaptopyruvate <=> Pyruvate + H+ + Thiocyanate  (cytosol)
Subsystem: L-cysteine degradation III

1. 4-Trimethylammoniobutanal:NAD+ 1-oxidoreductase, EC 1.2.1.3, 1.2.1.47
   H2O + NAD + 4-Trimethylammoniobutanal => NADH + 2 H+ + gamma-butyrobetaine  (cytosol)
2. 5,10-Methylenetetrahydrofolate:glycine hydroxymethyltransferase, EC 2.1.2.1, 4.1.2.-
   Glycine + 4-Trimethylammoniobutanal <=> 3-Hydroxy-N6,N6,N6-trimethyl-L-lysine  (cytosol)
Subsystem: Lysine degradation

1. O3-Acetyl-L-serine acetate-lyase (adding hydrogen sulfide), EC 2.5.1.47
   O-Acetyl-L-serine + Selenide <=> Acetate + H+ + Selenocysteine  (cytosol)
Subsystem: superpathway of seleno-compound metabolism

1. epsilon-Caprolactone lactonohydrolase, EC 3.1.1.17
   H2O + 2-Oxepanone => H+ + 6-Hydroxyhexanoate  (cytosol)
Subsystem: Caprolactam degradation

1. anthranilyl-CoA,NADH:oxygen oxidoreductase (de-aromatizing), EC 1.14.13.40
   2 NADH + O2 + 2 H+ + Anthranilyl-CoA => H2O + 2 NAD + 2-Amino-5-oxo-cyclohex-1-enecarboxy-CoA  (cytosol)
2. anthranilyl-CoA,NADH:oxygen oxidoreductase (de-aromatizing), EC 1.14.13.40
   2 NADPH + O2 + 2 H+ + Anthranilyl-CoA => H2O + 2 NADP + 2-Amino-5-oxo-cyclohex-1-enecarboxy-CoA  (cytosol)
Subsystem: Aminobenzoate degradation

1. D-threo-2,4-diaminopentanoate:NADP+ oxidoreductase(phosphorylating), EC 1.2.1.12, 1.4.1.12
   H2O + NADP + 2,4-Diaminopentanoate <=> NADPH + NH3 + H+ + 2-Amino-4-oxopentanoate  (cytosol)
Subsystem: D-Arginine and D-ornithine metabolism

1. 3-Ketolactose galactohydrolase, EC 3.2.1.23
   H2O + 3-Ketolactose => beta-D-Glucose + 3-Keto-beta-D-galactose  (cytosol)
Subsystem: lactose degradation II

1. Selenocystathionine L-homocysteine-lyase (deaminating), EC 4.4.1.8
   H2O + Selenocystathionine => NH3 + Pyruvate + Selenohomocysteine  (cytosol)
2. Hydrogen selenide:NADP+ oxidoreductase, EC 1.8.1.-
   3 NADPH + 3 H+ + Selenite => 3 H2O + 3 NADP + Selenide  (cytosol)
Subsystem: Selenocompound metabolism

1. beta-D-Glucosyl-2-coumarinate glucohydrolase, EC 3.2.1.21
   H2O + beta-D-Glucosyl-2-coumarinate => D-Glucose + 2-Coumarinate  (cytosol)
2. S-adenosyl-L-methionine:caffeoyl-CoA 3-O-methyltransferase, EC 2.1.1.104
   S-Adenosyl-L-methionine + 5-Hydroxyferuloyl-CoA <=> S-Adenosyl-homocysteine + H+ + Sinapoyl-CoA  (cytosol)
Subsystem: Phenylpropanoid biosynthesis

1. Chloroacetic acid halidohydrolase, EC 3.8.1.2, 3.8.1.3
   H2O + Chloroacetic acid <=> H+ + Cl- + Glycolate  (cytosol)
Subsystem: Chlorocyclohexane and chlorobenzene degradation

1. rxn03874, EC 4.2.1.17
   H2O + Crotonyl-CoA <=> 3-Hydroxybutanoyl-CoA  (cytosol)
Subsystem: unsaturated, even numbered fatty acid beta-oxidation

1. rxn03906, EC 1.14.13.1
   NADH + O2 + 2 H+ + 1-Hydroxy-2-naphthoate => H2O + NAD + CO2 + 1,2-Naphthalenediol  (cytosol)
Subsystem: Polycyclic aromatic hydrocarbon degradation

1. sedoheptulose-7-phosphate:D-glyceraldehyde-3-phosphate, EC 2.2.1.1
   ribose-5-phosphate + Aminofructose 6-phosphate => Sedoheptulose7-phosphate + Iminoerythrose 4-phosphate  (cytosol)
Subsystem: Biosynthesis of ansamycins

1. rxn04482
   FMN + (S)-4-Hydroxymandelate => FMNH2 + 4-Hydroxybenzoylformate  (cytosol)
Subsystem: Biosynthesis of vancomycin group antibiotics

1. S-adenosyl-L-methionine:precorrin-1 C-methyltransferase, EC 2.1.1.107
   S-Adenosyl-homocysteine + H+ + Precorrin 2 => S-Adenosyl-L-methionine + Precorrin 1  (cytosol)
2. S-adenosyl-L-methionine:uroporphyrinogen-III C-methyltransferase, EC 2.1.1.107
   S-Adenosyl-homocysteine + H+ + Precorrin 1 => S-Adenosyl-L-methionine + UroporphyrinogenIII  (cytosol)
Subsystem: adenosylcobalamin biosynthesis II (aerobic)

1. 4-hydroxyphenylacetate carboxy-lyase, EC 4.1.1.83
   H+ + 4-Hydroxyphenylacetate => CO2 + p-Cresol  (cytosol)
Subsystem: L-tyrosine degradation IV (to 4-methylphenol)

1. fatty-acid--CoA ligase (tetradecanoate), EC 6.2.1.3
   ATP + CoA + H+ + Myristic acid => PPi + AMP + Myristoyl-CoA  (cytosol)
Subsystem: long-chain fatty acid activation

1. GDPmannose:dolichyl-phosphate O-beta-D-mannosyltransferase, EC 2.4.1.83
   GDP-mannose + Dolichyl phosphate <=> GDP + Dolichyl phosphate D-mannose  (cytosol)
Subsystem: N-Glycan biosynthesis

1. Acetyl-CoA:1-alkyl-sn-glycero-3-phosphate 2-O-acetyltransferase, EC 2.3.1.51
   Acyl-CoA + 1-Alkyl-sn-glycero-3-phosphate => CoA + 2-Acyl-1-alkyl-sn-glycero-3-phosphate  (cytosol)
2. rxn07262, EC 3.1.4.4
   H2O + H+ + Plasmenylethanolamine => Aminoethanol + 2-Acyl-1-(1-alkenyl)-sn-glycero-3-phosphate  (cytosol)
Subsystem: Ether lipid metabolism

1. N-Acetyl-D-galactosaminyl-(N-acetylneuraminyl)-D-galactosyl-D-, EC 3.2.1.52
   H2O + GM2 => N-Acetyl-D-chondrosamine + GM3  (cytosol)
Subsystem: Glycosphingolipid biosynthesis - ganglio series

1. Penicillin hydrolase, EC 3.5.2.6
   H2O + Penam => H+ + Penicilloic acid  (cytosol)
Subsystem: Penicillin and cephalosporin biosynthesis

1. rxn07456, EC 6.3.5.5
   2 ATP + NH3 + H2CO3 => 2 ADP + Phosphate + H+ + Carbamoylphosphate  (cytosol)
Subsystem: UREA CYCLE

1. rxn07573, EC 1.1.1.-
   NADPH + H+ + 3-Oxostearoyl-CoA => NADP + 3-Hydroxystearoyl-CoA  (cytosol)
Subsystem: Biosynthesis of unsaturated fatty acids

1. octanoyl-[acp]:protein N6-octanoyltransferase, EC 2.3.1.181
   Octanoyl-ACP + Apoprotein => H+ + ACP + Protein N6-(octanoyl)lysine  (cytosol)
2. protein N6-(octanoyl)lysine:sulfur sulfurtransferase, EC 2.8.1.8
   2 S-Adenosyl-L-methionine + 2 S + Protein N6-(octanoyl)lysine => 2 L-Methionine + 2 5'-Deoxyadenosine + Protein N6-(lipoyl)lysine  (cytosol)
Subsystem: Lipoic acid metabolism

1. 3-hydroxy-5-methylhex-4-enoyl-CoA hydro-lyase, EC 4.2.1.17
   H2O + (2E)-5-Methylhexa-2,4-dienoyl-CoA => 3-Hydroxy-5-methylhex-4-enoyl-CoA  (cytosol)
Subsystem: Geraniol degradation

1. acyl-[acyl-carrier-protein] synthetase  (n-C18:0), EC 6.2.1.20
   ATP + H+ + ocdca + ACP <=> PPi + AMP + Octadecanoyl-ACP  (cytosol)
Subsystem: heptadecane biosynthesis

1. acyl-[acyl-carrier-protein] synthetase  (n-C10:0), EC 6.2.1.20
   ATP + H+ + Decanoate + ACP <=> PPi + AMP + Decanoyl-ACP  (cytosol)
Subsystem: 9-decynoate biosynthesis

1. 2-Oxogluterate dehydrogenase, EC 1.2.4.2, 1.8.1.4, 2.3.1.61
   NAD + CoA + 2-Oxoglutarate => NADH + CO2 + Succinyl-CoA  (cytosol)
Subsystem: superpathway of cytosolic glycolysis (plants), pyruvate dehydrogenase and TCA cycle

1. enoyl-[acyl-carrier-protein] reductase (NADH) (n-C16:0), EC 1.3.1.9
   NADH + H+ + (2E)-Hexadecenoyl-[acp] => NAD + Palmitoyl-ACP  (cytosol)
Subsystem: superpathway of fatty acid biosynthesis II (plant)

1. enoyl-[acyl-carrier-protein] reductase (NADPH) (n-C16:0), EC 1.3.1.10
   NADPH + H+ + (2E)-Hexadecenoyl-[acp] => NADP + Palmitoyl-ACP  (cytosol)
Subsystem: palmitate biosynthesis I (animals and fungi)

1. ketol-acid reductoisomerase (2-Acetolactate), EC 1.1.1.86
   NADPH + H+ + 2-Aceto-2-hydroxybutanoate => NADP + 2,3-Dihydroxy-3-methylvalerate  (cytosol)
Subsystem: superpathway of branched chain amino acid biosynthesis

1. D-lactate dehydrogenase, EC 1.1.2.4
   D-Lactate + Ubiquinone-8 => Pyruvate + Ubiquinol-8  (cytosol)
Subsystem: superpathway of methylglyoxal degradation

1. Spermidine acetyltransferase, EC 2.3.1.57
   Acetyl-CoA + Spermidine => CoA + H+ + N1-Acetylspermidine  (cytosol)
Subsystem: spermine and spermidine degradation I

1. 2-dehydro-L-idonate:NADP+ 5-oxidoreductase, EC 1.1.1.274
   NADP + L-Sorbosonate <=> NADPH + H+ + 2,5-diketo-D-gluconate  (cytosol)
Subsystem: ketogluconate metabolism

1. ATP synthase (four protons for one ATP) (periplasm), EC 3.6.3.14, 7.1.2.2
   ADP [cytosol] + Phosphate [cytosol] + 4 H+ [extracellularC] => H2O [cytosol] + ATP [cytosol] + 3 H+ [cytosol]
Subsystem: ATP biosynthesis

1. 4-Methyl-2-oxopentanoate:NAD+ oxidoreductase, EC 1.2.1.25
   ADP + Phosphate + Isovaleryl-CoA => ATP + CoA + Isovaleric acid  (cytosol)
Subsystem: L-leucine degradation I